Pathway: Valine, leucine and isoleucine biosynthesis - Sulfuracidifex metallicus
KEGG pathway smet00290
Organism: Sulfuracidifex metallicus (Prokaryotes > Archaea > Thermoproteota > Sulfuracidifex)
Derived from the reference map by orthology, which does not show that the pathway is active here.
Class: Metabolism > Amino acid metabolism

[Leucine biosynthesis, 2-oxoisovalerate => 2-oxoisocaproate (module M00432, complete in this genome)]
Step 1: 3-Methyl-2-oxobutanoic acid + Acetyl-CoA => alpha-Isopropylmalate. alpha-Isopropylmalate + CoA <=> Acetyl-CoA + 3-Methyl-2-oxobutanoic acid + H2O (R01213, EC 2.3.3.13). Catalysed by 2-isopropylmalate synthase: lysS (RQ359_000719), RQ359_001771, cimA (RQ359_002304).
Step 2: alpha-Isopropylmalate <=> (2R,3S)-3-Isopropylmalate. alpha-Isopropylmalate <=> 2-Isopropylmaleate + H2O (R03968, EC 4.2.1.33). Catalysed by 3-isopropylmalate/(R)-2-methylmalate dehydratase large subunit: RQ359_001817; 3-isopropylmalate/(R)-2-methylmalate dehydratase small subunit: RQ359_001818. Then: (2R,3S)-3-Isopropylmalate <=> 2-Isopropylmaleate + H2O (R04001, EC 4.2.1.33). Catalysed by 3-isopropylmalate/(R)-2-methylmalate dehydratase large subunit: RQ359_001817; 3-isopropylmalate/(R)-2-methylmalate dehydratase small subunit: RQ359_001818.
Step 3: (2R,3S)-3-Isopropylmalate => 4-Methyl-2-oxopentanoate. (2R,3S)-3-Isopropylmalate + NAD+ <=> (2S)-2-Isopropyl-3-oxosuccinate + NADH + H+ (R04426, EC 1.1.1.85). Catalysed by 3-isopropylmalate dehydrogenase: RQ359_000125. Then: 4-Methyl-2-oxopentanoate + CO2 <=> (2S)-2-Isopropyl-3-oxosuccinate (R01652). Non-enzymatic.

[Valine/isoleucine biosynthesis, pyruvate => valine / 2-oxobutanoate => isoleucine (module M00019, partly present)]
Step 1: Pyruvate => (S)-2-Acetolactate. (S)-2-Acetolactate + CO2 <=> 2 Pyruvate (R00226, EC 2.2.1.6). Catalysed by acetolactate synthase I/II/III large subunit: RQ359_000612, RQ359_002069.
Step 2: (S)-2-Acetolactate <=> 3-Hydroxy-3-methyl-2-oxobutanoic acid (R05071, EC 1.1.1.86). Catalysed by ketol-acid reductoisomerase: ilvC (RQ359_000614).
Step 3: 3-Hydroxy-3-methyl-2-oxobutanoic acid <=> (R)-2,3-Dihydroxy-3-methylbutanoate. (R)-2,3-Dihydroxy-3-methylbutanoate + NADP+ <=> 3-Hydroxy-3-methyl-2-oxobutanoic acid + NADPH + H+ (R04440, EC 1.1.1.86). Catalysed by ketol-acid reductoisomerase: ilvC.
Alternative to steps 2-3: (S)-2-Acetolactate => (R)-2,3-Dihydroxy-3-methylbutanoate. (R)-2,3-Dihydroxy-3-methylbutanoate + NADP+ <=> (S)-2-Acetolactate + NADPH + H+ (R04439, EC 1.1.1.86). Catalysed by ketol-acid reductoisomerase: ilvC.
Step 4: (R)-2,3-Dihydroxy-3-methylbutanoate => 3-Methyl-2-oxobutanoic acid. (R)-2,3-Dihydroxy-3-methylbutanoate <=> 3-Methyl-2-oxobutanoic acid + H2O (R04441, EC 4.2.1.9). Catalysed by dihydroxy-acid dehydratase: ilvD (RQ359_001519).
Step 5: 3-Methyl-2-oxobutanoic acid => L-Valine. Reaction R01214. No gene is listed for this step.
Step 6: New starting compound: 2-Oxobutanoate => (S)-2-Aceto-2-hydroxybutanoate. Pyruvate + 2-Oxobutanoate <=> (S)-2-Aceto-2-hydroxybutanoate + CO2 (R08648, EC 2.2.1.6). Catalysed by acetolactate synthase I/II/III large subunit: RQ359_000612, RQ359_002069.
Step 7: (S)-2-Aceto-2-hydroxybutanoate <=> (R)-3-Hydroxy-3-methyl-2-oxopentanoate (R05069, EC 1.1.1.86). Catalysed by ketol-acid reductoisomerase: ilvC.
Step 8: (R)-3-Hydroxy-3-methyl-2-oxopentanoate <=> (R)-2,3-Dihydroxy-3-methylpentanoate. (R)-2,3-Dihydroxy-3-methylpentanoate + NADP+ <=> (R)-3-Hydroxy-3-methyl-2-oxopentanoate + NADPH + H+ (R05068, EC 1.1.1.86). Catalysed by ketol-acid reductoisomerase: ilvC.
Step 9: (R)-2,3-Dihydroxy-3-methylpentanoate => (S)-3-Methyl-2-oxopentanoic acid. (R)-2,3-Dihydroxy-3-methylpentanoate <=> (S)-3-Methyl-2-oxopentanoic acid + H2O (R05070, EC 4.2.1.9). Catalysed by dihydroxy-acid dehydratase: ilvD.
Step 10: (S)-3-Methyl-2-oxopentanoic acid => L-Isoleucine. Reaction R02199. No gene is listed for this step.

[Isoleucine biosynthesis, pyruvate => 2-oxobutanoate (module M00535, partly present)]
Step 1: Pyruvate => (R)-2-Methylmalate. Reaction R07399. No gene is listed for this step.
Step 2: (R)-2-Methylmalate => 2-Methylmaleate. (R)-2-Methylmalate <=> 2-Methylmaleate + H2O (R03896, EC 4.2.1.35). Catalysed by 3-isopropylmalate/(R)-2-methylmalate dehydratase large subunit: RQ359_001817; 3-isopropylmalate/(R)-2-methylmalate dehydratase small subunit: RQ359_001818.
Step 3: 2-Methylmaleate => D-erythro-3-Methylmalate. 2-Methylmaleate + H2O <=> D-erythro-3-Methylmalate (R03898, EC 4.2.1.35). Catalysed by 3-isopropylmalate/(R)-2-methylmalate dehydratase large subunit: RQ359_001817; 3-isopropylmalate/(R)-2-methylmalate dehydratase small subunit: RQ359_001818.
Step 4: D-erythro-3-Methylmalate => 2-Oxobutanoate. 2-Oxobutanoate + CO2 + NADH + H+ <=> D-erythro-3-Methylmalate + NAD+ (R00994, EC 1.1.1.85). Catalysed by 3-isopropylmalate dehydrogenase: RQ359_000125.

[Further reactions]
L-Threonine => 2-Oxobutanoate. L-Threonine <=> 2-Oxobutanoate + Ammonia (R00996, EC 4.3.1.19). Catalysed by threonine dehydratase: ilvA (RQ359_000035).

[Modules complete in this genome]
Leucine biosynthesis, 2-oxoisovalerate => 2-oxoisocaproate (M00432)
